Pathway: Glycosaminoglycan biosynthesis - heparan sulfate / heparin - Battus philenor (pipe-vine swallowtail)
KEGG pathway bphi00534
Organism: Battus philenor (pipe-vine swallowtail) (Eukaryotes > Animals > Insects > Lepidoptera)
Genes are placed on KEGG's reference pathway by orthology. The organism may not use every step.
Class: Metabolism > Glycan biosynthesis and metabolism

## Glycosaminoglycan biosynthesis, linkage tetrasaccharide (module M00057, complete in this genome)
(1) [Protein]-L-serine => (Xyl)1 (Ser)1. UDP-D-xylose + [Protein]-L-serine <=> UDP + G00154 (R05925, EC 2.4.2.26). Catalysed by protein xylosyltransferase: oxt (137919139).
(2) (Xyl)1 (Ser)1 => (Gal)1 (Xyl)1 (Ser)1. UDP-D-galactose + G00154 <=> UDP + G00155 (R05926, EC 2.4.1.133). Catalysed by xylosylprotein 4-beta-galactosyltransferase: beta4GalT7 (137925990).
(3) (Gal)1 (Xyl)1 (Ser)1 => (Gal)2 (Xyl)1 (Ser)1. UDP-D-galactose + G00155 <=> UDP + G00156 (R05927, EC 2.4.1.134). Catalysed by galactosylxylosylprotein 3-beta-galactosyltransferase: beta3GalTII (137929323).
(4) (Gal)2 (Xyl)1 (Ser)1 => (Gal)2 (GlcA)1 (Xyl)1 (Ser)1. UDP-D-glucuronate + G00156 <=> UDP + G00157 (R05928, EC 2.4.1.135). Catalysed by galactosylgalactosylxylosylprotein 3-beta-glucuronosyltransferase 3: GlcAT-I (137929482).

## Glycosaminoglycan biosynthesis, heparan sulfate backbone (module M00059, complete in this genome)
(1) (Gal)2 (GlcA)1 (Xyl)1 (Ser)1 => (Gal)2 (GlcA)1 (GlcNAc)1 (Xyl)1 (Ser)1. UDP-N-acetyl-D-glucosamine + G00157 <=> UDP + G00162 (R05930, EC 2.4.1.223). Catalysed by alpha-1,4-N-acetylglucosaminyltransferase EXTL3: botv (137929330).
(2) (Gal)2 (GlcA)1 (GlcNAc)1 (Xyl)1 (Ser)1 => (Gal)2 (GlcA)2 (GlcNAc)1 (Xyl)1 (Ser)1. UDP-D-glucuronate + G00162 <=> UDP + G00163 (R05935, EC 2.4.1.225). Catalysed by glucuronyl/N-acetylglucosaminyl transferase EXT1: ttv (137926552); glucuronyl/N-acetylglucosaminyl transferase EXT2: sotv (137933708).
(3) (Gal)2 (GlcA)2 (GlcNAc)1 (Xyl)1 (Ser)1 => (Gal)2 (GlcA)2 (GlcNAc)2 (Xyl)1 (Ser)1. UDP-N-acetyl-D-glucosamine + G00163 <=> UDP + G00164 (R05936, EC 2.4.1.224). Catalysed by alpha-1,4-N-acetylglucosaminyltransferase EXTL3: botv.

## Further reactions
- G00164 + UDP-D-glucuronate <=> G00165 + UDP (R10138, EC 2.4.1.225). Catalysed by glucuronyl/N-acetylglucosaminyl transferase EXT1: ttv; glucuronyl/N-acetylglucosaminyl transferase EXT2: sotv.
- G00165 + UDP-N-acetyl-D-glucosamine <=> G13062 + UDP (R10139, EC 2.4.1.224). Catalysed by glucuronyl/N-acetylglucosaminyl transferase EXT1: ttv; glucuronyl/N-acetylglucosaminyl transferase EXT2: sotv.

## Other genes on the map
- sfl (137930810): (RefSeq) bifunctional heparan sulfate N-deacetylase/N-sulfotransferase isoform X1 [K02577; EC 3.5.1.-, 2.8.2.8]
- Hsepi (137930459): (RefSeq) D-glucuronyl C5-epimerase [K01793; EC 5.1.3.17]
- Hs2st (137922340): (RefSeq) heparin sulfate O-sulfotransferase [K02513; EC 2.8.2.-]
- Hs6st (137929429): (RefSeq) heparan-sulfate 6-O-sulfotransferase 2 [K02514; EC 2.8.2.-]
- Hs3st-B (137932428): (RefSeq) heparan sulfate glucosamine 3-O-sulfotransferase 3B1 [K07809; EC 2.8.2.30]
- Hs3st-A (137930625): (RefSeq) heparan sulfate glucosamine 3-O-sulfotransferase 1 [K08104; EC 2.8.2.23]

## Modules complete in this genome
- Glycosaminoglycan biosynthesis, linkage tetrasaccharide (M00057)
- Glycosaminoglycan biosynthesis, heparan sulfate backbone (M00059)
